Organism: Citrus clementina
Source: MapMan bin assignment (PLAZA 5.0)

Genes assigned to this bin (1):
- LOC18050433 (protein MET1, chloroplastic)

MapMan bin: Photosynthesis > photophosphorylation > photosystem II > repair and reassembly cycle > assembly factor (MET1)
Identifier: 1.1.1.4.7
Parent bin: Photosynthesis > photophosphorylation > photosystem II > repair and reassembly cycle
